A KEGG organism pathway
Organism: Pandoraea commovens (Prokaryotes > Bacteria > Betaproteobacteria > Pandoraea)
The steps and any description are KEGG's general ones. This genome's genes are matched to them by orthology.

## Genes
- rnc (NTU39_22285): ribonuclease III [K03685; EC 3.1.26.3]
- orn (NTU39_09670): oligoribonuclease [K13288; EC 3.1.-.-]

This pathway is Ribosome biogenesis in eukaryotes - Pandoraea commovens.
KEGG pathway pcom03008
Class: Genetic Information Processing > Translation

Ribosomes are the cellular factories responsible for making proteins. In eukaryotes, ribosome biogenesis involves the production and correct assembly of four rRNAs and about 80 ribosomal proteins. It requires hundreds of factors not present in the mature particle. In the absence of these proteins, ribosome biogenesis is stalled and cell growth is terminated even under optimal growth conditions. The primary pre-rRNA transcript is assembled into the 90S pre-ribosome, which contains both 40S and 60S assembly factors. Within this complex, the pre-rRNA is cleaved. pre-60S ribosomes are subjected to several sequential processing steps in the nucleoplasm involving numerous assembly intermediates before it is exported to the cytoplasm and matured into the 60S ribosomal subunit. The pre-40S ribosome is matured to the small ribosomal subunit in the cytoplasm by cleavage.
